One subsystem of Path2Models BMID000000142228, a genome-scale metabolic model of Gordonia sp. KTR9: 5 reactions and 6 genes.
The model assigns no subsystems; reactions are grouped by the KEGG pathway of their KEGG reaction, so a group may be only a fragment of its pathway. Arrows are two-way because the pipeline did not curate directions.

reaction | equation | compartment | EC | gene rule | PMID
UDP-glucose:NAD+ 6-oxidoreductase | H2O + UDP-D-glucose(2-) + 2 NAD(+) <=> 3 H(+) + 2 NADH(2-) + UDP-alpha-D-glucuronate(3-) | intracellular | 1.1.1.22 | KTR9_1053 or KTR9_4212 | -
D-Glucarate hydro-lyase | H2O + 5-dehydro-4-deoxy-D-glucarate(2-) <=> D-glucarate | intracellular | 4.2.1.40 | KTR9_2899 or KTR9_2909 | -
D-glucarate hydro-lyase | H2O + 2-dehydro-3-deoxy-D-glucarate(2-) <=> D-glucarate | intracellular | 4.2.1.40 | KTR9_2899 or KTR9_2909 | -
5-Dehydro-4-deoxy-D-glucarate hydro-lyase (decarboxylating) | H(+) + 5-dehydro-4-deoxy-D-glucarate(2-) <=> CO(2) + H2O + 2,5-dioxopentanoate | intracellular | 4.2.1.41 | KTR9_2910 | -
L-Gulono-1,4-lactone lactonohydrolase | H2O + L-gulono-1,4-lactone <=> H(+) + L-gulonate | intracellular | 3.1.1.17, 3.1.1.25 | KTR9_4361 | -

Subsystem: Ascorbate and aldarate metabolism